Phosphatidylethanolamine biosynthesis in Phaethon lepturus

Class: Phospholipid metabolism. Proteins placed by automatic annotation (unreviewed entries).

Other members. Genes: N335_08983 (A0A091TFI4)
